A KEGG organism pathway
Organism: Trichothermofontia sichuanensis (Prokaryotes > Bacteria > Cyanobacteriota > Trichothermofontia)
Projected from a reference pathway through KEGG orthologs, so not all of it need apply to this organism.

[Reaction sequence 1]
1. L-Aspartate => 4-Phospho-L-aspartate. ATP + L-Aspartate <=> ADP + 4-Phospho-L-aspartate (R00480, EC 2.7.2.4). Catalysed by aspartate kinase: OOK60_05910.
2. 4-Phospho-L-aspartate => L-Aspartate 4-semialdehyde. L-Aspartate 4-semialdehyde + Orthophosphate + NADP+ <=> 4-Phospho-L-aspartate + NADPH + H+ (R02291, EC 1.2.1.11). Catalysed by aspartate-semialdehyde dehydrogenase: OOK60_06445.
3. L-Aspartate 4-semialdehyde => (2S,4S)-4-Hydroxy-2,3,4,5-tetrahydrodipicolinate. L-Aspartate 4-semialdehyde + Pyruvate <=> (2S,4S)-4-Hydroxy-2,3,4,5-tetrahydrodipicolinate + H2O (R10147, EC 4.3.3.7). Catalysed by 4-hydroxy-tetrahydrodipicolinate synthase: dapA (OOK60_06440).
4. (2S,4S)-4-Hydroxy-2,3,4,5-tetrahydrodipicolinate => 2,3,4,5-Tetrahydrodipicolinate. 2,3,4,5-Tetrahydrodipicolinate + NAD+ + H2O <=> (2S,4S)-4-Hydroxy-2,3,4,5-tetrahydrodipicolinate + NADH + H+ (R04198, EC 1.17.1.8). Catalysed by 4-hydroxy-tetrahydrodipicolinate reductase: dapB (OOK60_06160). Alternatively: 2,3,4,5-Tetrahydrodipicolinate + NADP+ + H2O <=> (2S,4S)-4-Hydroxy-2,3,4,5-tetrahydrodipicolinate + NADPH + H+ (R04199, EC 1.17.1.8). Catalysed by 4-hydroxy-tetrahydrodipicolinate reductase: dapB.
5. 2,3,4,5-Tetrahydrodipicolinate <=> LL-2,6-Diaminoheptanedioate. LL-2,6-Diaminoheptanedioate + 2-Oxoglutarate <=> 2,3,4,5-Tetrahydrodipicolinate + L-Glutamate + H2O (R07613, EC 2.6.1.83). Catalysed by LL-diaminopimelate aminotransferase: OOK60_18370.
6. LL-2,6-Diaminoheptanedioate <=> meso-2,6-Diaminoheptanedioate (R02735, EC 5.1.1.7). Catalysed by diaminopimelate epimerase: dapF (OOK60_05020).
7. meso-2,6-Diaminoheptanedioate => L-Lysine. meso-2,6-Diaminoheptanedioate <=> L-Lysine + CO2 (R00451, EC 4.1.1.20). Catalysed by diaminopimelate decarboxylase: lysA (OOK60_00525).

[Further reactions]
N-Succinyl-2-L-amino-6-oxoheptanedioate <=> N-Succinyl-LL-2,6-diaminoheptanedioate. N-Succinyl-LL-2,6-diaminoheptanedioate + 2-Oxoglutarate <=> N-Succinyl-2-L-amino-6-oxoheptanedioate + L-Glutamate (R04475, EC 2.6.1.17). Catalysed by acetylornithine/N-succinyldiaminopimelate aminotransferase: OOK60_07535.
meso-2,6-Diaminoheptanedioate => UDP-N-acetylmuramoyl-L-alanyl-gamma-D-glutamyl-meso-2,6-diaminopimelate. ATP + UDP-N-acetylmuramoyl-L-alanyl-D-glutamate + meso-2,6-Diaminoheptanedioate <=> ADP + Orthophosphate + UDP-N-acetylmuramoyl-L-alanyl-gamma-D-glutamyl-meso-2,6-diaminopimelate (R02788, EC 6.3.2.13). Catalysed by UDP-N-acetylmuramoyl-L-alanyl-D-glutamate--2,6-diaminopimelate ligase: OOK60_06355.
UDP-N-acetylmuramoyl-L-alanyl-gamma-D-glutamyl-meso-2,6-diaminopimelate => UDP-N-acetylmuramoyl-L-alanyl-D-glutamyl-6-carboxy-L-lysyl-D-alanyl-D-alanine. ATP + UDP-N-acetylmuramoyl-L-alanyl-gamma-D-glutamyl-meso-2,6-diaminopimelate + D-Alanyl-D-alanine <=> ADP + Orthophosphate + UDP-N-acetylmuramoyl-L-alanyl-D-glutamyl-6-carboxy-L-lysyl-D-alanyl-D-alanine (R04617, EC 6.3.2.10). Catalysed by UDP-N-acetylmuramoyl-tripeptide--D-alanyl-D-alanine ligase: OOK60_00930.
L-Homoserine <=> L-Aspartate 4-semialdehyde. L-Homoserine + NAD+ <=> L-Aspartate 4-semialdehyde + NADH + H+ (R01773, EC 1.1.1.3). Catalysed by homoserine dehydrogenase: OOK60_15875.
L-Homoserine <=> L-Aspartate 4-semialdehyde. L-Homoserine + NADP+ <=> L-Aspartate 4-semialdehyde + NADPH + H+ (R01775, EC 1.1.1.3). Catalysed by homoserine dehydrogenase: OOK60_15875.

Name of this pathway: Lysine biosynthesis - Trichothermofontia sichuanensis
KEGG pathway tsz00300
Class: Metabolism > Amino acid metabolism

[Modules complete in this genome]
Lysine biosynthesis, DAP aminotransferase pathway, aspartate => lysine (M00527)
